L-serine biosynthesis in Desulfosporosinus fructosivorans

Class: Amino-acid biosynthesis. Proteins placed by automatic annotation (unreviewed entries).

Sub-pathway: L-serine from 3-phospho-D-glycerate
Step 1 of 3: phosphoglycerate dehydrogenase (EC 1.1.1.95); 2-oxoglutarate reductase (EC 1.1.1.399). Genes: E4K67_06760 (A0A4Z0R8J7)
  (2R)-3-phosphoglycerate + NAD(+) = 3-phosphooxypyruvate + NADH + H(+) [RHEA:12641]
  (R)-2-hydroxyglutarate + NAD(+) = 2-oxoglutarate + NADH + H(+) [RHEA:49612]
Step 2 of 3: phosphoserine transaminase (EC 2.6.1.52). Genes: serC (E4K67_11780, A0A4Z0R852)
  O-phospho-L-serine + 2-oxoglutarate = 3-phosphooxypyruvate + L-glutamate [RHEA:14329]
  4-(phosphooxy)-L-threonine + 2-oxoglutarate = (R)-3-hydroxy-2-oxo-4-phosphooxybutanoate + L-glutamate [RHEA:16573]
